KBase model GCF_000211855.2: Citrate cycle (TCA cycle)
Organism: Lacinutrix sp. 5H-3-7-4
11 reactions and 10 genes.
The model file names no subsystems; reactions are grouped by the subsystem or pathway that their identifiers have in BiGG, VMH, KEGG or MetaCyc, so a group may be only a fragment of its pathway.

1. (S)-malate:NAD+ oxidoreductase, EC 1.1.1.299, 1.1.1.37
   NAD + L-Malate <-> NADH + Oxaloacetate + H+  (cytosol)
   Genes: LACAL_RS01835

2. acetyl-CoA:oxaloacetate C-acetyltransferase (thioester-hydrolysing), EC 2.3.3.1, 2.3.3.16, 2.3.3.3
   H2O + Acetyl-CoA + Oxaloacetate -> CoA + H+ + Citrate  (cytosol)
   Genes: LACAL_RS01945

3. citrate hydro-lyase (cis-aconitate-forming), EC 4.2.1.3, 4.2.1.4
   Citrate <-> H2O + cis-Aconitate  (cytosol)
   Genes: LACAL_RS00360 or LACAL_RS00355

4. isocitrate hydro-lyase (cis-aconitate-forming), EC 4.2.1.3
   Isocitrate <-> H2O + cis-Aconitate  (cytosol)
   Genes: LACAL_RS00360 or LACAL_RS00355

5. Succinate:CoA ligase (ADP-forming), EC 6.2.1.5
   ATP + CoA + Succinate <-> ADP + Phosphate + Succinyl-CoA  (cytosol)
   Genes: LACAL_RS01250 and LACAL_RS12145

6. succinyl-CoA:enzyme N6-(dihydrolipoyl)lysine S-succinyltransferase, EC 2.3.1.61
   Succinyl-CoA + Dihydrolipoamide <-> CoA + S-Succinyldihydrolipoamide  (cytosol)
   Genes: LACAL_RS03640

7. 3-Carboxy-1-hydroxypropyl-ThPP:lipoamde, EC 1.2.4.2
   Lipoamide + 3-Carboxy-1-hydroxypropyl-ThPP <-> TPP + S-Succinyldihydrolipoamide  (cytosol)
   Genes: LACAL_RS03650

8. 2-Oxoglutarate:Thiamin diphosphate 2-oxidoreductase(decarboxylating, EC 1.2.4.2
   2-Oxoglutarate + TPP + H+ -> CO2 + 3-Carboxy-1-hydroxypropyl-ThPP  (cytosol)
   Genes: LACAL_RS03650

9. (S)-malate hydro-lyase (fumarate-forming), EC 4.2.1.2
   L-Malate <-> H2O + Fumarate  (cytosol)
   Genes: LACAL_RS11780

10. Isocitrate:NADP+ oxidoreductase (decarboxylating), EC 1.1.1.42
   NADP + Isocitrate <-> NADPH + H+ + Oxalosuccinate  (cytosol)
   Genes: LACAL_RS00110

11. oxalosuccinate carboxy-lyase (2-oxoglutarate-forming), EC 1.1.1.42, 4.1.1.-
   H+ + Oxalosuccinate -> CO2 + 2-Oxoglutarate  (cytosol)
   Genes: LACAL_RS00110

Genes: LACAL_RS00110, LACAL_RS03650, LACAL_RS03640, LACAL_RS01835, LACAL_RS01250, LACAL_RS12145, LACAL_RS11780, LACAL_RS00360, LACAL_RS00355, LACAL_RS01945